# Carbohydrate metabolism > sorbitol metabolism > aldose 6-phosphate reductase

Organism: Brassica napus
Source: MapMan bin assignment (PLAZA 5.0)

Genes assigned to this bin (2):
- C08p41690
- A09p58350

Identifier: 3.5.1
Parent bin: Carbohydrate metabolism > sorbitol metabolism
